Organism: Calamus simplicifolius
Source: MapMan bin assignment (PLAZA 5.0)

Ribonuclease H2 complex (15):
CALSI_Maker00012876 CALSI_Maker00014487 CALSI_Maker00030983 CALSI_Maker00040142 CALSI_Maker00024717 CALSI_Maker00020390 CALSI_Maker00032018 CALSI_Maker00013043 CALSI_Maker00014488 CALSI_Maker00027581 CALSI_Maker00020392 CALSI_Maker00015364 CALSI_Maker00019851 CALSI_Maker00024673 CALSI_Maker00020393

Flap structure-specific endonuclease (5):
CALSI_Maker00046388, CALSI_Maker00032037, CALSI_Maker00032898, CALSI_Maker00040196, CALSI_Maker00048821

Ligase (1):
CALSI_Maker00032487

Auxiliary factor (1):
CALSI_Maker00019766

MapMan bin: Cell cycle organisation > DNA replication > maturation
Identifier: 13.2.4
Parent bin: Cell cycle organisation > DNA replication
Child terms with annotated genes: Cell cycle organisation > DNA replication > maturation > ribonuclease H2 complex (15); Cell cycle organisation > DNA replication > maturation > flap structure-specific endonuclease (FEN1) (5); Cell cycle organisation > DNA replication > maturation > DNA ligase (LIG1) (1); Cell cycle organisation > DNA replication > maturation > auxiliary factor (JHS1/DNA2) (1)
